superpathway of sucrose and starch metabolism I (non-photosynthetic tissue)

Organism: Zea mays CML228
Source: MaizeGDB_E2P2_CML228 E2P2 pathway table (computationally predicted pathway/genome database)

Identifier: PWYQT-4466
Sub-pathways: starch biosynthesis; sucrose degradation III (sucrose invertase)
Evidence in the reference record: computational

Reactions in order:
1. α-D-glucose 6-phosphate <=> β-D-glucose 6-phosphate (EC 5.1.3.15; GLUCOSE-6-PHOSPHATE-1-EPIMERASE-RXN; spontaneous)
   enzyme: glucose-6-phosphate 1-epimerase, encoded by Zm00022ab068210, Zm00022ab159360, Zm00022ab180050, Zm00022ab209540, Zm00022ab301500, Zm00022ab315590, Zm00022ab420890
2. UDP-α-D-glucose + diphosphate <=> α-D-glucopyranose 1-phosphate + UTP + H+ (EC 2.7.7.64, 2.7.7.9; GLUC1PURIDYLTRANS-RXN)
   enzyme: UTP-monosaccharide-1-phosphate uridylyltransferase, encoded by Zm00022ab230150, Zm00022ab277960
[starch biosynthesis]
3. β-D-fructofuranose 6-phosphate <=> α-D-glucose 6-phosphate (EC 5.3.1.9; PGLUCISOM-RXN)
   enzyme: glucose-6-phosphate isomerase, encoded by Zm00022ab059710, Zm00022ab101900, Zm00022ab229860, Zm00022ab321400
4. D-glucopyranose 6-phosphate <=> α-D-glucopyranose 1-phosphate (EC 5.4.2.2; PHOSPHOGLUCMUT-RXN)
   enzyme: phosphoglucomutase (alpha-D-glucose-1,6-bisphosphate-dependent), encoded by Zm00022ab055470, Zm00022ab161360, Zm00022ab218810, Zm00022ab245080, Zm00022ab279430, Zm00022ab311830, Zm00022ab314520
5. H+ + α-D-glucopyranose 1-phosphate + ATP => ADP-α-D-glucose + diphosphate (EC 2.7.7.27; GLUC1PADENYLTRANS-RXN)
   enzyme: glucose-1-phosphate adenylyltransferase, encoded by Zm00022ab043410, Zm00022ab056800, Zm00022ab068050, Zm00022ab098390, Zm00022ab160630, Zm00022ab178600, Zm00022ab188440, Zm00022ab302170, Zm00022ab309410, Zm00022ab354330
6. ADP-α-D-glucose + a (1→4)-α-D-glucan => ADP + a (1→4)-α-D-glucan (EC 2.4.1.21; GLYCOGENSYN-RXN)
   enzyme: starch synthase, encoded by Zm00022ab065040, Zm00022ab070620, Zm00022ab194340, Zm00022ab197040, Zm00022ab225210, Zm00022ab225940, Zm00022ab225950, Zm00022ab225960, Zm00022ab258580, Zm00022ab284560, Zm00022ab320500, Zm00022ab359990, Zm00022ab381800, Zm00022ab419620, Zm00022ab437660
7. a (1→4)-α-D-glucan => a (1,6)-α-D-glucosyl-(1,4)-α-glucan (EC 2.4.1.18; RXN-14371)
   no enzyme is linked to this step in the database
8. n (1,6)-α-D-glucosyl-(1,4)-α-glucan + n H2O => n maltooligosaccharide + n (1,6)-α-D-glucosyl-(1,4)-α-glucan (EC 3.2.1.68; RXN-14380)
   enzyme: isoamylase, encoded by Zm00022ab086690, Zm00022ab176330, Zm00022ab292040, Zm00022ab321650, Zm00022ab343200
9. n (1,6)-α-D-glucosyl-(1,4)-α-glucan => n amylopectin (RXN-14374; location: chloroplast stroma)
   no enzyme is linked to this step in the database
10. ADP-α-D-glucose + n (1→4)-α-D-glucan => ADP + n α-amylose (EC 2.4.1.242; RXN-14378)
   enzyme: NDP-glucose--starch glucosyltransferase, encoded by Zm00022ab000100, Zm00022ab311140, Zm00022ab384020
   follows step 6
11. n α-amylose => n amylopectin (EC 2.4.1.18; RXN-14372)
   enzyme: 1,4-alpha-glucan branching enzyme, encoded by Zm00022ab084600, Zm00022ab206450, Zm00022ab231810, Zm00022ab246170, Zm00022ab277160, Zm00022ab277170, Zm00022ab284240, Zm00022ab363920, Zm00022ab428410
12. n amylopectin + α-amylose => n starch (RXN-14373)
   no enzyme is linked to this step in the database
   follows step 10, 9
[sucrose degradation III (sucrose invertase)]
13. sucrose + H2O => β-D-fructofuranose + D-glucopyranose (EC 3.2.1.26, 3.2.1.48; 3.2.1.48-RXN)
   enzyme: beta-fructofuranosidase, encoded by Zm00022ab014960, Zm00022ab067610, Zm00022ab067630, Zm00022ab076020, Zm00022ab084240, Zm00022ab092420, Zm00022ab132760, Zm00022ab141560, Zm00022ab149490, Zm00022ab183210, Zm00022ab183890, Zm00022ab191640, Zm00022ab203550, Zm00022ab212420, Zm00022ab212430, Zm00022ab232750, Zm00022ab233880, Zm00022ab246410, Zm00022ab246930, Zm00022ab346380, Zm00022ab428510, Zm00022ab428520, Zm00022ab433590
14. D-glucopyranose + ATP => D-glucopyranose 6-phosphate + ADP + H+ (EC 2.7.1.1, 2.7.1.2; GLUCOKIN-RXN)
   enzyme: hexokinase, encoded by Zm00022ab077400, Zm00022ab122820, Zm00022ab142960, Zm00022ab155190, Zm00022ab156140, Zm00022ab288150, Zm00022ab289760, Zm00022ab298600, Zm00022ab359680, Zm00022ab369660, Zm00022ab433120, Zm00022ab445360, Zm00022ab460760
15. β-D-fructofuranose + ATP => H+ + β-D-fructofuranose 6-phosphate + ADP (EC 2.7.1.4; FRUCTOKINASE-RXN)
   enzyme: fructokinase, encoded by Zm00022ab023040, Zm00022ab050880, Zm00022ab146380, Zm00022ab149160, Zm00022ab264930, Zm00022ab269380, Zm00022ab369820, Zm00022ab371890, Zm00022ab377670
   follows step 13

Genes (107): Zm00022ab068210, Zm00022ab159360, Zm00022ab180050, Zm00022ab209540, Zm00022ab301500, Zm00022ab315590, Zm00022ab420890, Zm00022ab230150, Zm00022ab277960, Zm00022ab059710, Zm00022ab101900, Zm00022ab229860, Zm00022ab321400, Zm00022ab055470, Zm00022ab161360, Zm00022ab218810, Zm00022ab245080, Zm00022ab279430, Zm00022ab311830, Zm00022ab314520, Zm00022ab043410, Zm00022ab056800, Zm00022ab068050, Zm00022ab098390, Zm00022ab160630, Zm00022ab178600, Zm00022ab188440, Zm00022ab302170, Zm00022ab309410, Zm00022ab354330, Zm00022ab065040, Zm00022ab070620, Zm00022ab194340, Zm00022ab197040, Zm00022ab225210, Zm00022ab225940, Zm00022ab225950, Zm00022ab225960, Zm00022ab258580, Zm00022ab284560, Zm00022ab320500, Zm00022ab359990, Zm00022ab381800, Zm00022ab419620, Zm00022ab437660, Zm00022ab086690, Zm00022ab176330, Zm00022ab292040, Zm00022ab321650, Zm00022ab343200, Zm00022ab000100, Zm00022ab311140, Zm00022ab384020, Zm00022ab084600, Zm00022ab206450, Zm00022ab231810, Zm00022ab246170, Zm00022ab277160, Zm00022ab277170, Zm00022ab284240, Zm00022ab363920, Zm00022ab428410, Zm00022ab014960, Zm00022ab067610, Zm00022ab067630, Zm00022ab076020, Zm00022ab084240, Zm00022ab092420, Zm00022ab132760, Zm00022ab141560, Zm00022ab149490, Zm00022ab183210, Zm00022ab183890, Zm00022ab191640, Zm00022ab203550, Zm00022ab212420, Zm00022ab212430, Zm00022ab232750, Zm00022ab233880, Zm00022ab246410, Zm00022ab246930, Zm00022ab346380, Zm00022ab428510, Zm00022ab428520, Zm00022ab433590, Zm00022ab077400, Zm00022ab122820, Zm00022ab142960, Zm00022ab155190, Zm00022ab156140, Zm00022ab288150, Zm00022ab289760, Zm00022ab298600, Zm00022ab359680, Zm00022ab369660, Zm00022ab433120, Zm00022ab445360, Zm00022ab460760, Zm00022ab023040, Zm00022ab050880, Zm00022ab146380, Zm00022ab149160, Zm00022ab264930, Zm00022ab269380, Zm00022ab369820, Zm00022ab371890, Zm00022ab377670
